# Protein homeostasis > ubiquitin-proteasome system > membrane-associated protein degradation > ER-associated protein degradation (ERAD) > HRD1 E3 ubiquitin ligase complex > E3 ubiquitin ligase component HRD1

Organism: Utricularia gibba
Source: MapMan bin assignment (PLAZA 5.0)

Genes assigned to this bin (2):
- unitig_52.g17166
- unitig_62.g23692

Identifier: 19.2.4.2.1.1
Parent bin: Protein homeostasis > ubiquitin-proteasome system > membrane-associated protein degradation > ER-associated protein degradation (ERAD) > HRD1 E3 ubiquitin ligase complex
